Chlorella Ohadii GEM (fayazsoleymani/c_ohadii_GEM): Cysteine and methionine metabolism
Organism: Chlorella ohadii
24 reactions and 11 genes.
The model file names no subsystems; reactions are grouped by the subsystem or pathway that their identifiers have in BiGG, VMH, KEGG or MetaCyc, so a group may be only a fragment of its pathway.

reaction | equation | compartment | EC | gene rule | PMID
3.1.3.77-RXN: acireductone synthase | 5-(methylsulfanyl)-2,3-dioxopentyl 1-phosphate [cytoplasm] + H2O [cytoplasm] + 1.13552e-05 prot_KAI7838053.1 [0] => 1,2-dihydroxy-5-(methylsulfanyl)pent-1-en-3-one [cytoplasm] + phosphate [cytoplasm] + H+ [cytoplasm] | several | 3.1.3.77 | KAI7838539.1 | -
DCYSDESULF-RXN: D-cysteine desulfhydrase, PLP-dependent | D-cysteine [mitochondrion] + H2O [mitochondrion] + 3.02447e-05 prot_KAI7838787.1 [0] => pyruvate [mitochondrion] + ammonium [mitochondrion] + hydrogen sulfide [mitochondrion] | several | 4.4.1.15 | KAI7843891.1 | -
CYSTHIOCYS-RXN: L-cystine beta-lyase | L-cystine + H2O => ammonium + S-sulfanyl-L-cysteine + pyruvate | cytoplasm | 4.4.1.35 | KAI7845889.1 or KAI7841270.1 or KAI7840160.1 or KAI7841107.1 or KAI7839042.1 | -
arm_R01286: L-cystathionine L-homocysteine-lyase (deaminating; pyruvate-forming) | L-cystathionine [cytoplasm] + H2O [cytoplasm] => pmet_R01286 [0] | several | - | KAI7845889.1 or KAI7841270.1 or KAI7841107.1 | -
R01286No1: Beta-cystathionase | 5.31121e-05 prot_KAI7845889.1 [0] + pmet_R01286 [0] => ammonia [cytoplasm] + L-homocysteine [cytoplasm] + pyruvate [cytoplasm] | several | - | - | -
RXN-9384_r: O-succinyl-L-homoserine sulfhydrylase | L-homocysteine + succinate + H+ => hydrogen sulfide + O-succinyl-L-homoserine | cytoplasm | 2.5.1.48 | KAI7839042.1 or KAI7840160.1 or KAI7841107.1 | -
R01286No2: Beta-cystathionase | 2.31645e-05 prot_KAI7841270.1 [0] + pmet_R01286 [0] => ammonia [cytoplasm] + L-homocysteine [cytoplasm] + pyruvate [cytoplasm] | several | - | - | -
R01286No3: Beta-cystathionase | 1.47228e-05 prot_KAI7841107.1 [0] + pmet_R01286 [0] => ammonia [cytoplasm] + L-homocysteine [cytoplasm] + pyruvate [cytoplasm] | several | - | - | -
arm_R01773: L-Homoserine:NAD+ oxidoreductase_mitochondrion | NAD+ [mitochondrion] + L-homoserine [mitochondrion] => pmet_R01773 [0] | several | - | KAI7842466.1 or KAI7836463.1 or KAI7842465.1 | -
arm_R03217: O-Acetyl-L-homoserine succinate-lyase (adding cysteine)_chloroplast | L-cysteine [chloroplast] + CPD-667 [chloroplast] => pmet_R03217 [0] | several | - | KAI7839042.1 or KAI7840160.1 or KAI7841107.1 | - Closed in the default model.
R03217No1: O-Acetyl-L-homoserine succinate-lyase (adding cysteine) | 2.6703e-05 prot_KAI7839042.1 [0] + pmet_R03217 [0] => acetate [chloroplast] + L-CYSTATHIONINE [chloroplast] | several | - | - | -
R03217No2: O-Acetyl-L-homoserine succinate-lyase (adding cysteine) | 1.80423e-05 prot_KAI7840160.1 [0] + pmet_R03217 [0] => acetate [chloroplast] + L-CYSTATHIONINE [chloroplast] | several | - | - | -
R03217No3: O-Acetyl-L-homoserine succinate-lyase (adding cysteine) | 1.52615e-05 prot_KAI7841107.1 [0] + pmet_R03217 [0] => acetate [chloroplast] + L-CYSTATHIONINE [chloroplast] | several | - | - | -
R10992: L-alanine:2-oxobutanoate aminotransferase | L-alanine [mitochondrion] + 2-oxobutanoate [mitochondrion] + 4.08616e-05 prot_KAI7841584.1 [0] => pyruvate [mitochondrion] + CPD0-1942 [mitochondrion] | several | - | KAI7843702.1 | - Closed in the default model.
R01286_bNo1: Beta-cystathionase | 3.60682e-05 prot_KAI7845889.1 [0] + pmet_R01286 [boundary] => | several | - | - | -
R01286_bNo2: Beta-cystathionase | 1.39649e-05 prot_KAI7841270.1 [0] + pmet_R01286 [boundary] => | several | - | - | -
R01286_bNo3: Beta-cystathionase | 1.09322e-05 prot_KAI7841107.1 [0] + pmet_R01286 [boundary] => | several | - | - | -
R03105No1: 3-Mercaptopyruvate:cyanide sulfurtransferase | 5.51253e-06 prot_KAI7841183.1 + pmet_R03105 => | 0 | - | - | -
R03105No2: 3-Mercaptopyruvate:cyanide sulfurtransferase | 8.11747e-06 prot_KAI7842175.1 + pmet_R03105 => | 0 | - | - | -
R03105_bNo1: 3-Mercaptopyruvate:cyanide sulfurtransferase | 3.2258e-06 prot_KAI7841183.1 [0] + pmet_R03105 [boundary] => | several | - | - | -
R03105_bNo2: 3-Mercaptopyruvate:cyanide sulfurtransferase | 4.61084e-06 prot_KAI7842175.1 [0] + pmet_R03105 [boundary] => | several | - | - | -
R03217_bNo1: O-Acetyl-L-homoserine succinate-lyase (adding cysteine) | 2.16801e-05 prot_KAI7839042.1 [0] + pmet_R03217 [boundary] => | several | - | - | -
R03217_bNo2: O-Acetyl-L-homoserine succinate-lyase (adding cysteine) | 1.60169e-05 prot_KAI7840160.1 [0] + pmet_R03217 [boundary] => | several | - | - | -
R03217_bNo3: O-Acetyl-L-homoserine succinate-lyase (adding cysteine) | 1.19534e-05 prot_KAI7841107.1 [0] + pmet_R03217 [boundary] => | several | - | - | -